A KEGG organism pathway
Organism: Pukyongiella litopenaei (Prokaryotes > Bacteria > Alphaproteobacteria > Pukyongiella)
Derived from the reference map by orthology, which does not show that the pathway is active here.

[Reaction sequence 1]
(1) L-Serine <=> O-Acetyl-L-serine. L-Serine + Acetyl-CoA <=> O-Acetyl-L-serine + CoA (R00586, EC 2.3.1.30). Catalysed by serine O-acetyltransferase: cysE (C6Y53_04830).
(2) O-Acetyl-L-serine + Hydrogen sulfide => L-Cysteine. O-Acetyl-L-serine + Hydrogen sulfide <=> L-Cysteine + Acetate (R00897, EC 2.5.1.47). Catalysed by cysteine synthase: C6Y53_07685, C6Y53_11075.

[Reaction sequence 2 (genes listed for only part of it)]
(1) L-Aspartate => 4-Phospho-L-aspartate. ATP + L-Aspartate <=> ADP + 4-Phospho-L-aspartate (R00480, EC 2.7.2.4). Catalysed by aspartate kinase: C6Y53_02915.
(2) 4-Phospho-L-aspartate => L-Aspartate 4-semialdehyde. L-Aspartate 4-semialdehyde + Orthophosphate + NADP+ <=> 4-Phospho-L-aspartate + NADPH + H+ (R02291, EC 1.2.1.11). Catalysed by aspartate-semialdehyde dehydrogenase: C6Y53_05630.
(3) L-Aspartate 4-semialdehyde <=> L-Homoserine. L-Homoserine + NAD+ <=> L-Aspartate 4-semialdehyde + NADH + H+ (R01773, EC 1.1.1.3). Catalysed by homoserine dehydrogenase: C6Y53_00075. Alternatively: L-Homoserine + NADP+ <=> L-Aspartate 4-semialdehyde + NADPH + H+ (R01775, EC 1.1.1.3). Catalysed by homoserine dehydrogenase: C6Y53_00075.
(4) L-Homoserine <=> O-Succinyl-L-homoserine. Reaction R01777. No gene is listed for this step.
(5) O-Succinyl-L-homoserine => L-Cystathionine. Reaction R03260. No gene is listed for this step.
(6) From the product of step 3: L-Homoserine => O-Phospho-L-homoserine. Reaction R01771. No gene is listed for this step.
(7) O-Phospho-L-homoserine => L-Cystathionine. Reaction R13363. No gene is listed for this step.
(8) L-Cystathionine => L-Homocysteine. L-Cystathionine + H2O <=> L-Homocysteine + Ammonia + Pyruvate (R01286, EC 4.4.1.13). Catalysed by cysteine-S-conjugate beta-lyase: C6Y53_03355.
(9) L-Homocysteine => L-Methionine. 5-Methyltetrahydrofolate + L-Homocysteine <=> Tetrahydrofolate + L-Methionine (R00946, EC 2.1.1.13). Catalysed by 5-methyltetrahydrofolate--homocysteine methyltransferase: bmt (C6Y53_01880), C6Y53_16800.

[Reaction sequence 3 (genes listed for only part of it)]
(1) L-Methionine => S-Adenosyl-L-methionine. Orthophosphate + Diphosphate + S-Adenosyl-L-methionine <=> ATP + L-Methionine + H2O (R00177, EC 2.5.1.6). Catalysed by S-adenosylmethionine synthetase: C6Y53_10855.
(2) S-Adenosyl-L-methionine => S-Adenosyl-L-homocysteine. S-Adenosyl-L-methionine + DNA cytosine <=> S-Adenosyl-L-homocysteine + 5-Methylcytosine in DNA (R04858, EC 2.1.1.37). Catalysed by DNA (cytosine-5)-methyltransferase 1: C6Y53_02180.
(3) S-Adenosyl-L-homocysteine => L-Homocysteine. S-Adenosyl-L-homocysteine + H2O <=> Adenosine + L-Homocysteine (R00192, EC 3.13.2.1). Catalysed by adenosylhomocysteinase: C6Y53_05335.
(4) L-Serine + L-Homocysteine => L-Cystathionine. Reaction R01290. No gene is listed for this step.

[Further reactions]
* 5-Methylthio-D-ribose => S-Methyl-5-thio-D-ribose 1-phosphate. ATP + 5-Methylthio-D-ribose <=> ADP + S-Methyl-5-thio-D-ribose 1-phosphate (R04143, EC 2.7.1.100). Catalysed by 5-methylthioribose kinase: C6Y53_04475.
* 5'-Methylthioadenosine => S-Methyl-5-thio-D-ribose 1-phosphate. 5'-Methylthioadenosine + Orthophosphate <=> Adenine + S-Methyl-5-thio-D-ribose 1-phosphate (R01402, EC 2.4.2.28). Catalysed by 5'-methylthioadenosine phosphorylase: C6Y53_02970; purine-nucleoside/S-methyl-5'-thioadenosine phosphorylase / adenosine deaminase: pgeF (C6Y53_02665).
* S-Methyl-5-thio-D-ribose 1-phosphate <=> S-Methyl-5-thio-D-ribulose 1-phosphate (R04420, EC 5.3.1.23). Catalysed by methylthioribose-1-phosphate isomerase: mtnA (C6Y53_04470).
* Methanethiol => L-Methionine. O-Acetyl-L-homoserine + Methanethiol <=> L-Methionine + Acetate (R00651, EC 2.5.1.49). Catalysed by O-acetylhomoserine (thiol)-lyase: C6Y53_00930.
* S-Adenosyl-L-methionine => N-Acyl-L-homoserine lactone + 5'-Methylthioadenosine. Acyl-[acyl-carrier protein] + S-Adenosyl-L-methionine <=> Acyl-carrier protein + 5'-Methylthioadenosine + N-Acyl-L-homoserine lactone (R08940, EC 2.3.1.184). Catalysed by acyl homoserine lactone synthase: C6Y53_10550.
* O-Acetyl-L-homoserine => L-Homocysteine. O-Acetyl-L-homoserine + Hydrogen sulfide <=> L-Homocysteine + Acetate (R01287, EC 2.5.1.49). Catalysed by O-acetylhomoserine (thiol)-lyase: C6Y53_00930.
* O-Acetyl-L-homoserine => L-Homocysteine. O-Acetyl-L-homoserine + Thiosulfate + Thioredoxin + H+ <=> L-Homocysteine + Sulfite + Thioredoxin disulfide + Acetate (R02026). Catalysed by O-acetylhomoserine (thiol)-lyase: C6Y53_00930.
* 2-Oxobutanoate <=> (S)-2-Aminobutanoate. (S)-2-Aminobutanoate + 2-Oxoglutarate <=> 2-Oxobutanoate + L-Glutamate (R10991, EC 2.6.1.42). Catalysed by branched-chain amino acid aminotransferase: C6Y53_05275, C6Y53_11895, C6Y53_14675.
* (S)-2-Aminobutanoate => gamma-L-Glutamyl-L-2-aminobutyrate. ATP + L-Glutamate + (S)-2-Aminobutanoate <=> ADP + Orthophosphate + gamma-L-Glutamyl-L-2-aminobutyrate (R10993, EC 6.3.2.2). Catalysed by glutamate---cysteine ligase: C6Y53_12065.
* O-Succinyl-L-homoserine => L-Homocysteine. O-Succinyl-L-homoserine + Hydrogen sulfide <=> L-Homocysteine + Succinate (R01288, EC 2.5.1.-). Catalysed by O-succinylhomoserine sulfhydrylase: metZ (C6Y53_04010).
* L-Cysteine <=> Pyruvate. L-Cysteine + H2O <=> Hydrogen sulfide + Pyruvate + Ammonia (R00782, EC 4.4.1.13). Catalysed by cysteine-S-conjugate beta-lyase: C6Y53_03355.
* 3-Sulfino-L-alanine => 3-Sulfinylpyruvate. 3-Sulfino-L-alanine + 2-Oxoglutarate <=> 3-Sulfinylpyruvate + L-Glutamate (R02619, EC 2.6.1.1). Catalysed by aspartate aminotransferase: C6Y53_01660, C6Y53_06760; aspartate aminotransferase: C6Y53_14895.
* Mercaptopyruvate => Pyruvate. Mercaptopyruvate + Thioredoxin <=> Hydrogen sulfide + Pyruvate + Thioredoxin disulfide (R03105, EC 2.8.1.2). Catalysed by thiosulfate/3-mercaptopyruvate sulfurtransferase: sseA (C6Y53_14890).
* L-Cysteine <=> Mercaptopyruvate. L-Cysteine + 2-Oxoglutarate <=> Mercaptopyruvate + Glutamate (R00896, EC 2.6.1.1). Catalysed by aspartate aminotransferase: C6Y53_01660, C6Y53_06760; aspartate aminotransferase: C6Y53_14895.
* L-Cysteate <=> 3-Sulfopyruvate. L-Cysteate + 2-Oxoglutarate <=> 3-Sulfopyruvate + L-Glutamate (R02433, EC 2.6.1.1). Catalysed by aspartate aminotransferase: C6Y53_01660, C6Y53_06760; aspartate aminotransferase: C6Y53_14895.
* L-Cystine => Thiocysteine. L-Cystine + H2O <=> Pyruvate + Ammonia + Thiocysteine (R02408, EC 4.4.1.13). Catalysed by cysteine-S-conjugate beta-lyase: C6Y53_03355.
* L-Serine => Dehydroalanine. L-Serine <=> Dehydroalanine + H2O (R00590, EC 4.3.1.17). Catalysed by L-serine dehydratase: C6Y53_04110.
* O-Phospho-L-serine <=> 3-Phosphonooxypyruvate. O-Phospho-L-serine + 2-Oxoglutarate <=> 3-Phosphonooxypyruvate + L-Glutamate (R04173, EC 2.6.1.52). Catalysed by phosphoserine aminotransferase: C6Y53_13410.
* 3-Phosphonooxypyruvate <=> 3-Phospho-D-glycerate. 3-Phospho-D-glycerate + NAD+ <=> 3-Phosphonooxypyruvate + NADH + H+ (R01513, EC 1.1.1.95). Catalysed by D-3-phosphoglycerate dehydrogenase / 2-oxoglutarate reductase: C6Y53_13415.
* O-Phospho-L-serine => L-Cysteine. O-Phospho-L-serine + Hydrogen sulfide <=> L-Cysteine + Orthophosphate (R07274, EC 2.5.1.47). Catalysed by cysteine synthase: C6Y53_07685, C6Y53_11075.
* (2R)-3-Sulfolactate <=> 3-Sulfopyruvate. (2R)-3-Sulfolactate + NAD+ <=> 3-Sulfopyruvate + NADH + H+ (R07136, EC 1.1.1.37). Catalysed by malate dehydrogenase: mdh (C6Y53_10225).

This pathway is Cysteine and methionine metabolism - Pukyongiella litopenaei.
KEGG pathway thas00270
Class: Metabolism > Amino acid metabolism

[Modules complete in this genome]
* Cysteine biosynthesis, serine => cysteine (M00021)
